L-isoleucine biosynthesis in Halanaerobium kushneri

Class: Amino-acid biosynthesis. Proteins placed by automatic annotation (unreviewed entries).

Sub-pathway: 2-oxobutanoate from pyruvate
Step 1 of 3: (R)-citramalate synthase (EC 2.3.3.21). Genes: SAMN05421834_101335 (A0A1N6Q5S9)
  pyruvate + acetyl-CoA + H2O = (3R)-citramalate + CoA + H(+) [RHEA:19045]

Sub-pathway: L-isoleucine from 2-oxobutanoate
Step 1 of 4: acetolactate synthase (EC 2.2.1.6). Genes: SAMN05421834_101342 (A0A1N6Q6H0), SAMN05421834_101341 (A0A1N6Q6J9), SAMN05421834_11239 (A0A1N6XRG1)
  2 pyruvate + H(+) = (2S)-2-acetolactate + CO2 [RHEA:25249]
Step 2 of 4: ketol-acid reductoisomerase (NADP(+)) (EC 1.1.1.86); ketol-acid reductoisomerase [NAD(P)(+)] (EC 1.1.1.383). Genes: ilvC (SAMN05421834_101340, A0A1N6Q6I1)
  (2R)-2,3-dihydroxy-3-methylbutanoate + NADP(+) = (2S)-2-acetolactate + NADPH + H(+) [RHEA:22068]
  (2R,3R)-2,3-dihydroxy-3-methylpentanoate + NADP(+) = (S)-2-ethyl-2-hydroxy-3-oxobutanoate + NADPH + H(+) [RHEA:13493]
Step 3 of 4: dihydroxy-acid dehydratase (EC 4.2.1.9). Genes: ilvD (SAMN05421834_101343, A0A1N6Q6X9)
  (2R,3R)-2,3-dihydroxy-3-methylpentanoate = (S)-3-methyl-2-oxopentanoate + H2O [RHEA:27694]
  (2R)-2,3-dihydroxy-3-methylbutanoate = 3-methyl-2-oxobutanoate + H2O [RHEA:24809]
Step 4 of 4: branched-chain-amino-acid transaminase (EC 2.6.1.42). Genes: ilvE (SAMN05421834_101344, A0A1N6Q6P9)
  L-valine + 2-oxoglutarate = 3-methyl-2-oxobutanoate + L-glutamate [RHEA:24813]
  L-leucine + 2-oxoglutarate = 4-methyl-2-oxopentanoate + L-glutamate [RHEA:18321]
  L-isoleucine + 2-oxoglutarate = (S)-3-methyl-2-oxopentanoate + L-glutamate [RHEA:24801]
